Selenocysteinyl-tRNA(Sec) biosynthesis in Soboliphyme baturini

Class: Aminoacyl-tRNA biosynthesis. Proteins placed by automatic annotation (unreviewed entries).

Sub-pathway: selenocysteinyl-tRNA(Sec) from L-seryl-tRNA(Sec) (archaeal/eukaryal route)
Step 2 of 2: O-phospho-L-seryl-tRNA(Sec):L-selenocysteinyl-tRNA synthase (EC 2.9.1.2). Genes: SBAD_LOCUS2544 (A0A183IG00), SBAD_LOCUS11875 (A0A183J7M7)
  O-phospho-L-seryl-tRNA(Sec) + selenophosphate + H2O = L-selenocysteinyl-tRNA(Sec) + 2 phosphate [RHEA:25041]
